D-alanine biosynthesis in Sphingobium chungbukense

Class: Amino-acid biosynthesis. Proteins placed by automatic annotation (unreviewed entries).

Sub-pathway: D-alanine from L-alanine
Step 1 of 1: alanine racemase (EC 5.1.1.1). Genes: YP76_14320 (A0A0M3ANP1)
  L-alanine = D-alanine [RHEA:20249]
